Glycerophospholipid metabolism in Mucispirillum schaedleri ASF457 (part 2 of 2)
Subsystem of AGORA2 Mucispirillum schaedleri ASF457, a genome-scale metabolic model of Mucispirillum schaedleri ASF457, version 2.01. It holds 168 reactions and 16 genes.
Reactions are grouped by the subsystem they have in other AGORA2 strains.

89. anteisoheptadecanoyl-1-acylglycerol-3-phosphate O-acyltransferase, EC 2.3.1.51
   1-anteisoheptadecanoyl-sn-glycerol 3-phosphate (14-methyl-hexadecanoyl, anteiso-C17) + fa12coa,Anteiso-C17:0 CoA Anteisoheptadecanoyl-CoA → CoA + 1,2-dianteisoheptadecanoyl-sn-glycerol 3-phosphate (14-methyl-hexadecanoyl, anteiso-C17)  (cytoplasm)
   Genes: N508_RS06870

90. anteisoheptadecanoyl-phosphatidate cytidylyltransferase, EC 2.7.7.41
   CTP + H+ + 1,2-dianteisoheptadecanoyl-sn-glycerol 3-phosphate (14-methyl-hexadecanoyl, anteiso-C17) → CDP-1,2-dianteisoheptadecanoylglycerol (14-methyl-hexadecanoyl, anteiso-C17) + Diphosphate  (cytoplasm)
   Genes: N508_RS03320

91. anteisoheptadecanoyl-CDPdiacylglycerolsn-glycerol-3-phosphate 3-phosphatidyltransferase, EC 2.7.8.5
   CDP-1,2-dianteisoheptadecanoylglycerol (14-methyl-hexadecanoyl, anteiso-C17) + Glycerol 3-phosphate → CMP + H+ + Phosphatidylglycerophosphate (14-methyl-hexadecanoyl, anteiso-C17)  (cytoplasm)
   Genes: N508_RS09675

92. anteisoheptadecanoyl-Phosphatidylglycerophosphate phosphohydrolase, EC 3.1.3.27
   H2O + Phosphatidylglycerophosphate (14-methyl-hexadecanoyl, anteiso-C17) → Phosphatidylglycerol (14-methyl-hexadecanoyl, anteiso-C17) + phosphate  (cytoplasm)
   Genes: N508_RS02640

93. anteisoheptadecanoyl-CDPdiacylglycerol-serine O-phosphatidyltransferase, EC 2.7.8.8
   CDP-1,2-dianteisoheptadecanoylglycerol (14-methyl-hexadecanoyl, anteiso-C17) + L-serine → CMP + H+ + Phosphatidylserine (14-methyl-hexadecanoyl, anteiso-C17)  (cytoplasm)
   Genes: N508_RS03775

94. anteisoheptadecanoyl-phosphatidylserine decarboxylase, EC 4.1.1.65
   H+ + Phosphatidylserine (14-methyl-hexadecanoyl, anteiso-C17) → CO2 + Phosphatidylethanolamine (14-methyl-hexadecanoyl, anteiso-C17)  (cytoplasm)
   Genes: N508_RS03780

95. isotetradecanoyl-glycerol-3-phosphate O-acyltransferase, EC 2.3.1.15
   Glycerol 3-phosphate + H+ + fa1coa,Iso-C14:0 CoA Isotetradecanoyl-CoA → 1-isotetradecanoyl-sn-glycerol 3-phosphate (12-methyl-tridecanoyl, iso-C14) + CoA  (cytoplasm)
   Genes: N508_RS09670 and N508_RS01585

96. isotetradecanoyl-1-acylglycerol-3-phosphate O-acyltransferase, EC 2.3.1.51
   1-isotetradecanoyl-sn-glycerol 3-phosphate (12-methyl-tridecanoyl, iso-C14) + fa1coa,Iso-C14:0 CoA Isotetradecanoyl-CoA → CoA + H+ + 1,2-diisotetradecanoyl-sn-glycerol 3-phosphate (12-methyl-tridecanoyl, iso-C14)  (cytoplasm)
   Genes: N508_RS06870

97. isotetradecanoyl-phosphatidate cytidylyltransferase, EC 2.7.7.41
   CTP + H+ + 1,2-diisotetradecanoyl-sn-glycerol 3-phosphate (12-methyl-tridecanoyl, iso-C14) → CDP-1,2-diisotetradecanoylglycerol (12-methyl-tridecanoyl, iso-C14) + Diphosphate  (cytoplasm)
   Genes: N508_RS03320

98. isotetradecanoyl-CDPdiacylglycerolsn-glycerol-3-phosphate 3-phosphatidyltransferase, EC 2.7.8.5
   CDP-1,2-diisotetradecanoylglycerol (12-methyl-tridecanoyl, iso-C14) + Glycerol 3-phosphate → CMP + H+ + Phosphatidylglycerophosphate (12-methyltridecanoyl, iso-C14)  (cytoplasm)
   Genes: N508_RS09675

99. isotetradecanoyl-Phosphatidylglycerophosphate phosphohydrolase, EC 3.1.3.27
   H2O + Phosphatidylglycerophosphate (12-methyltridecanoyl, iso-C14) → Phosphatidylglycerol (12-methyltridecanoyl, iso-C14) + phosphate  (cytoplasm)
   Genes: N508_RS02640

100. isotetradecanoyl-CDPdiacylglycerol-serine O-phosphatidyltransferase, EC 2.7.8.8
   CDP-1,2-diisotetradecanoylglycerol (12-methyl-tridecanoyl, iso-C14) + L-serine → CMP + H+ + Phosphatidylserine (12-methyl-tridecanoyl, iso-C14)  (cytoplasm)
   Genes: N508_RS03775

101. isotetradecanoyl-phosphatidylserine decarboxylase, EC 4.1.1.65
   H+ + Phosphatidylserine (12-methyl-tridecanoyl, iso-C14) → CO2 + Phosphatidylethanolamine (12-methyl-tridecanoyl, iso-C14)  (cytoplasm)
   Genes: N508_RS03780

102. isopentadecanoyl-glycerol-3-phosphate O-acyltransferase, EC 2.3.1.15
   Glycerol 3-phosphate + H+ + fa3coa,Iso-C15:0 CoA Isopentadecanoyl-CoA → 1-isopentadecanoyl-sn-glycerol 3-phosphate (13-methyl-tetradecanoyl, iso-C15) + CoA  (cytoplasm)
   Genes: N508_RS01585 and N508_RS09670

103. isopentadecanoyl-1-acylglycerol-3-phosphate O-acyltransferase, EC 2.3.1.51
   1-isopentadecanoyl-sn-glycerol 3-phosphate (13-methyl-tetradecanoyl, iso-C15) + fa3coa,Iso-C15:0 CoA Isopentadecanoyl-CoA → CoA + H+ + 1,2-diisopentadecanoyl-sn-glycerol 3-phosphate (13-methyl-tetradecanoyl, iso-C15)  (cytoplasm)
   Genes: N508_RS06870

104. isopentadecanoyl-phosphatidate cytidylyltransferase, EC 2.7.7.41
   CTP + H+ + 1,2-diisopentadecanoyl-sn-glycerol 3-phosphate (13-methyl-tetradecanoyl, iso-C15) → CDP-1,2-diisopentadecanoylglycerol (13-methyl-tetradecanoyl, iso-C15) + Diphosphate  (cytoplasm)
   Genes: N508_RS03320

105. isopentadecanoyl-CDPdiacylglycerolsn-glycerol-3-phosphate 3-phosphatidyltransferase, EC 2.7.8.5
   CDP-1,2-diisopentadecanoylglycerol (13-methyl-tetradecanoyl, iso-C15) + Glycerol 3-phosphate → CMP + H+ + Phosphatidylglycerophosphate (13-methyltetradecanoyl, iso-C15)  (cytoplasm)
   Genes: N508_RS09675

106. isopentadecanoyl-Phosphatidylglycerophosphate phosphohydrolase, EC 3.1.3.27
   H2O + Phosphatidylglycerophosphate (13-methyltetradecanoyl, iso-C15) → Phosphatidylglycerol (13-methyltetradecanoyl, iso-C15) + phosphate  (cytoplasm)
   Genes: N508_RS02640

107. isopentadecanoyl-CDPdiacylglycerol-serine O-phosphatidyltransferase, EC 2.7.8.8
   CDP-1,2-diisopentadecanoylglycerol (13-methyl-tetradecanoyl, iso-C15) + L-serine → CMP + H+ + Phosphatidylserine (13-methyl-tetradecanoyl, iso-C15)  (cytoplasm)
   Genes: N508_RS03775

108. isopentadecanoyl-phosphatidylserine decarboxylase, EC 4.1.1.65
   H+ + Phosphatidylserine (13-methyl-tetradecanoyl, iso-C15) → CO2 + Phosphatidylethanolamine (13-methyl-tetradecanoyl, iso-C15)  (cytoplasm)
   Genes: N508_RS03780

109. isohexadecanoyl-glycerol-3-phosphate O-acyltransferase, EC 2.3.1.15
   Glycerol 3-phosphate + H+ + fa6coa,Iso-C16:0 CoA Isohexadecanoyl-CoA → 1-isohexadecanoyl-sn-glycerol 3-phosphate (14-methyl-pentadecanoyl, iso-C16) + CoA  (cytoplasm)
   Genes: N508_RS09670 and N508_RS01585

110. isohexadecanoyl-1-acylglycerol-3-phosphate O-acyltransferase, EC 2.3.1.51
   1-isohexadecanoyl-sn-glycerol 3-phosphate (14-methyl-pentadecanoyl, iso-C16) + fa6coa,Iso-C16:0 CoA Isohexadecanoyl-CoA → CoA + H+ + 1,2-diisohexadecanoyl-sn-glycerol 3-phosphate (14-methyl-pentadecanoyl, iso-C16)  (cytoplasm)
   Genes: N508_RS06870

111. isohexadecanoyl-phosphatidate cytidylyltransferase, EC 2.7.7.41
   CTP + H+ + 1,2-diisohexadecanoyl-sn-glycerol 3-phosphate (14-methyl-pentadecanoyl, iso-C16) → CDP-1,2-diisohexadecanoylglycerol (14-methyl-pentadecanoyl, iso-C16) + Diphosphate  (cytoplasm)
   Genes: N508_RS03320

112. isohexadecanoyl-CDPdiacylglycerolsn-glycerol-3-phosphate 3-phosphatidyltransferase, EC 2.7.8.5
   CDP-1,2-diisohexadecanoylglycerol (14-methyl-pentadecanoyl, iso-C16) + Glycerol 3-phosphate → CMP + H+ + Phosphatidylglycerophosphate (14-methylpentadecanoyl, iso-C16)  (cytoplasm)
   Genes: N508_RS09675

113. isohexadecanoyl-Phosphatidylglycerophosphate phosphohydrolase, EC 3.1.3.27
   H2O + Phosphatidylglycerophosphate (14-methylpentadecanoyl, iso-C16) → Phosphatidylglycerol (14-methylpentadecanoyl, iso-C16) + phosphate  (cytoplasm)
   Genes: N508_RS02640

114. isohexadecanoyl-CDPdiacylglycerol-serine O-phosphatidyltransferase, EC 2.7.8.8
   CDP-1,2-diisohexadecanoylglycerol (14-methyl-pentadecanoyl, iso-C16) + L-serine → CMP + H+ + Phosphatidylserine (14-methyl-pentadecanoyl, iso-C16)  (cytoplasm)
   Genes: N508_RS03775

115. isohexadecanoyl-phosphatidylserine decarboxylase, EC 4.1.1.65
   H+ + Phosphatidylserine (14-methyl-pentadecanoyl, iso-C16) → CO2 + Phosphatidylethanolamine (14-methyl-pentadecanoyl, iso-C16)  (cytoplasm)
   Genes: N508_RS03780

116. isoheptadecanoyl-glycerol-3-phosphate O-acyltransferase, EC 2.3.1.15
   Glycerol 3-phosphate + fa11coa, Iso-C17:0 CoA Isoheptadecanoyl-CoA → 1-isoheptadecanoyl-sn-glycerol 3-phosphate (15-methyl-hexadecanoyl, iso-C17) + CoA  (cytoplasm)
   Genes: N508_RS01585 and N508_RS09670

117. isoheptadecanoyl-1-acylglycerol-3-phosphate O-acyltransferase, EC 2.3.1.51
   1-isoheptadecanoyl-sn-glycerol 3-phosphate (15-methyl-hexadecanoyl, iso-C17) + fa11coa, Iso-C17:0 CoA Isoheptadecanoyl-CoA → CoA + 1,2-diisoheptadecanoyl-sn-glycerol 3-phosphate (15-methyl-hexadecanoyl, iso-C17)  (cytoplasm)
   Genes: N508_RS06870

118. isoheptadecanoyl-phosphatidate cytidylyltransferase, EC 2.7.7.41
   CTP + H+ + 1,2-diisoheptadecanoyl-sn-glycerol 3-phosphate (15-methyl-hexadecanoyl, iso-C17) → CDP-1,2-diisoheptadecanoylglycerol (15-methyl-hexadecanoyl, iso-C17) + Diphosphate  (cytoplasm)
   Genes: N508_RS03320

119. isoheptadecanoyl-CDPdiacylglycerolsn-glycerol-3-phosphate 3-phosphatidyltransferase, EC 2.7.8.5
   CDP-1,2-diisoheptadecanoylglycerol (15-methyl-hexadecanoyl, iso-C17) + Glycerol 3-phosphate → CMP + H+ + Phosphatidylglycerophosphate (15-methyl-hexadecanoyl, iso-C17)  (cytoplasm)
   Genes: N508_RS09675

120. isoheptadecanoyl-Phosphatidylglycerophosphate phosphohydrolase, EC 3.1.3.27
   H2O + Phosphatidylglycerophosphate (15-methyl-hexadecanoyl, iso-C17) → Phosphatidylglycerol (15-methyl-hexadecanoyl, iso-C17) + phosphate  (cytoplasm)
   Genes: N508_RS02640

121. isoheptadecanoyl-CDPdiacylglycerol-serine O-phosphatidyltransferase, EC 2.7.8.8
   CDP-1,2-diisoheptadecanoylglycerol (15-methyl-hexadecanoyl, iso-C17) + L-serine → CMP + H+ + Phosphatidylserine (15-methyl-hexadecanoyl, iso-C17)  (cytoplasm)
   Genes: N508_RS03775

122. isoheptadecanoyl-phosphatidylserine decarboxylase, EC 4.1.1.65
   H+ + Phosphatidylserine (15-methyl-hexadecanoyl, iso-C17) → CO2 + Phosphatidylethanolamine (15-methyl-hexadecanoyl, iso-C17)  (cytoplasm)
   Genes: N508_RS03780

123. Glycerol-3-Phosphate Dehydrogenase (NAD), EC 1.1.1.94
   Glycerol 3-phosphate + NAD+ ⇌ Dihydroxyacetone phosphate + H+ + NADH  (cytoplasm)
   Genes: N508_RS05300

124. glycerol-3-phosphate dehydrogenase (NADP), EC 1.1.1.94
   Glycerol 3-phosphate + NADP+ → Dihydroxyacetone phosphate + H+ + NADPH  (cytoplasm)
   Genes: N508_RS05300

125. glycerol-3-phosphate dehydrogenase (ubiquinone-8), EC 1.1.99.5
   Glycerol 3-phosphate + Ubiquinone-8 → Dihydroxyacetone phosphate + Ubiquinol-8  (cytoplasm)
   Genes: N508_RS08260 and N508_RS08255

126. glycerol-3-phosphate dehydrogenase (menaquinone-8), EC 1.1.99.5
   Glycerol 3-phosphate + Menaquinone 8 → Dihydroxyacetone phosphate + Menaquinol 8  (cytoplasm)
   Genes: N508_RS08255 and N508_RS08260

127. glycerol-3-phosphate dehydrogenase (demethylmenaquinone-8), EC 1.1.99.5
   2-Demethylmenaquinone 8 + Glycerol 3-phosphate → 2-Demethylmenaquinol 8 + Dihydroxyacetone phosphate  (cytoplasm)
   Genes: N508_RS08260 and N508_RS08255

128. glycerol 3 phosphate dehydrogenase FAD irreversible
   FAD + Glycerol 3-phosphate → Dihydroxyacetone phosphate + FADH2  (cytoplasm)
   Genes: N508_RS08255 or N508_RS08260

129. Phosphatidylserine syntase (n-C14:0), EC 2.7.8.8
   CDP-1,2-ditetradecanoylglycerol + L-serine → CMP + H+ + phosphatidylserine (ditetradecanoyl, n-C14:0)  (cytoplasm)
   Genes: N508_RS03775

130. Phosphatidylserine decarboxylase (n-C14:0), EC 4.1.1.65
   H+ + phosphatidylserine (ditetradecanoyl, n-C14:0) → CO2 + phosphatidylethanolamine (ditetradecanoyl, n-C14:0)  (cytoplasm)
   Genes: N508_RS03780

131. Glycerophosphodiester Phosphodiesterase (Glycerophosphocholine), EC 3.1.4.2, 3.1.4.46
   sn-Glycero-3-phosphocholine + H2O → Choline + Glycerol 3-phosphate + H+  (cytoplasm)
   Genes: N508_RS06455

132. Lysophospholipase L1 (2-acylglycerophosphoethanolamine, n-C12:0), EC 3.1.1.5
   1-Acyl-sn-glycero-3-phosphoethanolamine (n-C12:0) + H2O → laurate + sn-Glycero-3-phosphoethanolamine + H+  (cytoplasm)
   Genes: N508_RS08720

133. Glycerophosphodiester phosphodiesterase (Glycerophosphoethanolamine), EC 3.1.4.46
   sn-Glycero-3-phosphoethanolamine + H2O → Ethanolamine + Glycerol 3-phosphate + H+  (cytoplasm)
   Genes: N508_RS06455

134. Lysophospholipase L1 (2-acylglycerophosphoethanolamine, n-C14:0), EC 3.1.1.5
   1-Acyl-sn-glycero-3-phosphoethanolamine (n-C14:0) + H2O → sn-Glycero-3-phosphoethanolamine + H+ + tetradecanoate (n-C14:0)  (cytoplasm)
   Genes: N508_RS08720

135. Lysophospholipase L1 (2-acylglycerophosphoethanolamine, n-C14:1), EC 3.1.1.5
   1-Acyl-sn-glycero-3-phosphoethanolamine (n-C14:1) + H2O → sn-Glycero-3-phosphoethanolamine + H+ + tetradecenoate (n-C14:1)  (cytoplasm)
   Genes: N508_RS08720

136. Lysophospholipase L1 (2-acylglycerophosphoethanolamine, n-C16:0), EC 3.1.1.5
   1-Acyl-sn-glycero-3-phosphoethanolamine (n-C16:0) + H2O → sn-Glycero-3-phosphoethanolamine + H+ + Hexadecanoate (n-C16:0)  (cytoplasm)
   Genes: N508_RS08720

137. Lysophospholipase L1 (2-acylglycerophosphoethanolamine, n-C16:1), EC 3.1.1.5
   1-Acyl-sn-glycero-3-phosphoethanolamine (n-C16:1) + H2O → sn-Glycero-3-phosphoethanolamine + H+ + Hexadecenoate (n-C16:1)  (cytoplasm)
   Genes: N508_RS08720

138. Lysophospholipase L1 (2-acylglycerophosphoethanolamine, n-C18:0), EC 3.1.1.5
   1-Acyl-sn-glycero-3-phosphoethanolamine (n-C18:0) + H2O → sn-Glycero-3-phosphoethanolamine + H+ + octadecanoate (n-C18:0)  (cytoplasm)
   Genes: N508_RS08720

139. Lysophospholipase L1 (2-acylglycerophosphoethanolamine, n-C18:1), EC 3.1.1.5
   1-Acyl-sn-glycero-3-phosphoethanolamine (n-C18:1) + H2O → sn-Glycero-3-phosphoethanolamine + H+ + octadecenoate (n-C18:1)  (cytoplasm)
   Genes: N508_RS08720

140. Lysophospholipase L1 (2-acylglycerophosphoglycerol, n-C12:0), EC 3.1.1.5
   1-Acyl-sn-glycero-3-phosphoglycerol (n-C12:0) + H2O → laurate + Glycerophosphoglycerol + H+  (cytoplasm)
   Genes: N508_RS08720

141. Glycerophosphodiester phosphodiesterase (Glycerophosphoglycerol), EC 3.1.4.46
   Glycerophosphoglycerol + H2O → Glycerol 3-phosphate + Glycerol + H+  (cytoplasm)
   Genes: N508_RS06455

142. Lysophospholipase L1 (2-acylglycerophosphoglycerol, n-C14:0), EC 3.1.1.5
   1-Acyl-sn-glycero-3-phosphoglycerol (n-C14:0) + H2O → Glycerophosphoglycerol + H+ + tetradecanoate (n-C14:0)  (cytoplasm)
   Genes: N508_RS08720

143. Lysophospholipase L1 (2-acylglycerophosphoglycerol, n-C14:1), EC 3.1.1.5
   1-Acyl-sn-glycero-3-phosphoglycerol (n-C14:1) + H2O → Glycerophosphoglycerol + H+ + tetradecenoate (n-C14:1)  (cytoplasm)
   Genes: N508_RS08720

144. Lysophospholipase L1 (2-acylglycerophosphoglycerol, n-C16:0), EC 3.1.1.5
   1-Acyl-sn-glycero-3-phosphoglycerol (n-C16:0) + H2O → Glycerophosphoglycerol + H+ + Hexadecanoate (n-C16:0)  (cytoplasm)
   Genes: N508_RS08720

145. Lysophospholipase L1 (2-acylglycerophosphoglycerol, n-C16:1), EC 3.1.1.5
   1-Acyl-sn-glycero-3-phosphoglycerol (n-C16:1) + H2O → Glycerophosphoglycerol + H+ + Hexadecenoate (n-C16:1)  (cytoplasm)
   Genes: N508_RS08720

146. Lysophospholipase L1 (2-acylglycerophosphoglycerol, n-C18:0), EC 3.1.1.5
   1-Acyl-sn-glycero-3-phosphoglycerol (n-C18:0) + H2O → Glycerophosphoglycerol + H+ + octadecanoate (n-C18:0)  (cytoplasm)
   Genes: N508_RS08720

147. Lysophospholipase L1 (2-acylglycerophosphoglycerol, n-C18:1), EC 3.1.1.5
   1-Acyl-sn-glycero-3-phosphoglycerol (n-C18:1) + H2O → Glycerophosphoglycerol + H+ + octadecenoate (n-C18:1)  (cytoplasm)
   Genes: N508_RS08720

148. Lysophospholipase L2 (2-acylglycerophosphotidate, n-C12:0), EC 3.1.1.5
   2-dodecanoyl-sn-glycerol 3-phosphate + H2O → laurate + Glycerol 3-phosphate + 2 H+  (cytoplasm)
   Genes: N508_RS08720

149. Lysophospholipase L2 (2-acylglycerophosphotidate, n-C14:0), EC 3.1.1.5
   2-tetradecanoyl-sn-glycerol 3-phosphate + H2O → Glycerol 3-phosphate + 2 H+ + tetradecanoate (n-C14:0)  (cytoplasm)
   Genes: N508_RS08720

150. Lysophospholipase L2 (2-acylglycerophosphotidate, n-C14:1), EC 3.1.1.5
   2-tetradec-7-enoyl-sn-glycerol 3-phosphate + H2O → Glycerol 3-phosphate + 2 H+ + tetradecenoate (n-C14:1)  (cytoplasm)
   Genes: N508_RS08720

151. Lysophospholipase L2 (2-acylglycerophosphotidate, n-C16:0), EC 3.1.1.5
   2-hexadecanoyl-sn-glycerol 3-phosphate + H2O → Glycerol 3-phosphate + 2 H+ + Hexadecanoate (n-C16:0)  (cytoplasm)
   Genes: N508_RS08720

152. Lysophospholipase L2 (2-acylglycerophosphotidate, n-C16:1), EC 3.1.1.5
   2-hexadec-9-enoyl-sn-glycerol 3-phosphate + H2O → Glycerol 3-phosphate + 2 H+ + Hexadecenoate (n-C16:1)  (cytoplasm)
   Genes: N508_RS08720

153. Lysophospholipase L2 (2-acylglycerophosphotidate, n-C18:0), EC 3.1.1.5
   2-octadecanoyl-sn-glycerol 3-phosphate + H2O → Glycerol 3-phosphate + 2 H+ + octadecanoate (n-C18:0)  (cytoplasm)
   Genes: N508_RS08720

154. Lysophospholipase L2 (2-acylglycerophosphotidate, n-C18:1), EC 3.1.1.5
   2-octadec-11-enoyl-sn-glycerol 3-phosphate + H2O → Glycerol 3-phosphate + 2 H+ + octadecenoate (n-C18:1)  (cytoplasm)
   Genes: N508_RS08720

155. Lysophospholipase L2 (2-acylglycerophosphoethanolamine, n-C12:0), EC 3.1.1.5
   2-Acyl-sn-glycero-3-phosphoethanolamine (n-C12:0) + H2O → laurate + sn-Glycero-3-phosphoethanolamine + H+  (cytoplasm)
   Genes: N508_RS08720

156. Lysophospholipase L2 (2-acylglycerophosphoethanolamine, n-C14:0), EC 3.1.1.5
   2-Acyl-sn-glycero-3-phosphoethanolamine (n-C14:0) + H2O → sn-Glycero-3-phosphoethanolamine + H+ + tetradecanoate (n-C14:0)  (cytoplasm)
   Genes: N508_RS08720

157. Lysophospholipase L2 (2-acylglycerophosphoethanolamine, n-C14:1), EC 3.1.1.5
   2-Acyl-sn-glycero-3-phosphoethanolamine (n-C14:1) + H2O → sn-Glycero-3-phosphoethanolamine + H+ + tetradecenoate (n-C14:1)  (cytoplasm)
   Genes: N508_RS08720

158. Lysophospholipase L2 (2-acylglycerophosphoethanolamine, n-C16:0), EC 3.1.1.5
   2-Acyl-sn-glycero-3-phosphoethanolamine (n-C16:0) + H2O → sn-Glycero-3-phosphoethanolamine + H+ + Hexadecanoate (n-C16:0)  (cytoplasm)
   Genes: N508_RS08720

159. Lysophospholipase L2 (2-acylglycerophosphoethanolamine, n-C16:1), EC 3.1.1.5
   2-Acyl-sn-glycero-3-phosphoethanolamine (n-C16:1) + H2O → sn-Glycero-3-phosphoethanolamine + H+ + Hexadecenoate (n-C16:1)  (cytoplasm)
   Genes: N508_RS08720

160. Lysophospholipase L2 (2-acylglycerophosphoethanolamine, n-C18:0), EC 3.1.1.5
   2-Acyl-sn-glycero-3-phosphoethanolamine (n-C18:0) + H2O → sn-Glycero-3-phosphoethanolamine + H+ + octadecanoate (n-C18:0)  (cytoplasm)
   Genes: N508_RS08720

161. Lysophospholipase L2 (2-acylglycerophosphoethanolamine, n-C18:1), EC 3.1.1.5
   2-Acyl-sn-glycero-3-phosphoethanolamine (n-C18:1) + H2O → sn-Glycero-3-phosphoethanolamine + H+ + octadecenoate (n-C18:1)  (cytoplasm)
   Genes: N508_RS08720

162. Lysophospholipase L2 (2-acylglycerophosphoglycerol, n-C12:0), EC 3.1.1.5
   2-Acyl-sn-glycero-3-phosphoglycerol (n-C12:0) + H2O → laurate + Glycerophosphoglycerol + H+  (cytoplasm)
   Genes: N508_RS08720

163. Lysophospholipase L2 (2-acylglycerophosphoglycerol, n-C14:0), EC 3.1.1.5
   2-Acyl-sn-glycero-3-phosphoglycerol (n-C14:0) + H2O → Glycerophosphoglycerol + H+ + tetradecanoate (n-C14:0)  (cytoplasm)
   Genes: N508_RS08720

164. Lysophospholipase L2 (2-acylglycerophosphoglycerol, n-C14:1), EC 3.1.1.5
   2-Acyl-sn-glycero-3-phosphoglycerol (n-C14:1) + H2O → Glycerophosphoglycerol + H+ + tetradecenoate (n-C14:1)  (cytoplasm)
   Genes: N508_RS08720

165. Lysophospholipase L2 (2-acylglycerophosphoglycerol, n-C16:0), EC 3.1.1.5
   2-Acyl-sn-glycero-3-phosphoglycerol (n-C16:0) + H2O → Glycerophosphoglycerol + H+ + Hexadecanoate (n-C16:0)  (cytoplasm)
   Genes: N508_RS08720

166. Lysophospholipase L2 (2-acylglycerophosphoglycerol, n-C16:1), EC 3.1.1.5
   2-Acyl-sn-glycero-3-phosphoglycerol (n-C16:1) + H2O → Glycerophosphoglycerol + H+ + Hexadecenoate (n-C16:1)  (cytoplasm)
   Genes: N508_RS08720

167. Lysophospholipase L2 (2-acylglycerophosphoglycerol, n-C18:0), EC 3.1.1.5
   2-Acyl-sn-glycero-3-phosphoglycerol (n-C18:0) + H2O → Glycerophosphoglycerol + H+ + octadecanoate (n-C18:0)  (cytoplasm)
   Genes: N508_RS08720

168. Lysophospholipase L2 (2-acylglycerophosphoglycerol, n-C18:1), EC 3.1.1.5
   2-Acyl-sn-glycero-3-phosphoglycerol (n-C18:1) + H2O → Glycerophosphoglycerol + H+ + octadecenoate (n-C18:1)  (cytoplasm)
   Genes: N508_RS08720